AGORA2 Pediococcus acidilactici ERR2221293: Exchange/demand reaction
Organism: Pediococcus acidilactici ERR2221293
109 reactions and 112 genes.
Reactions are grouped by the subsystem they have in other AGORA2 strains.

- ATP + Water => ADP + proton + hydrogenphosphate in the cytoplasm. Demand for ATP, Cytosolic, no gene assigned. MetaNetX MNXR892.
- => DNA replication in the cytoplasm. DNA replication, encoded by ERR2221293.contigs.RAST.CDS.1361 and ERR2221293.contigs.RAST.CDS.375 and (ERR2221293.contigs.RAST.CDS.35 or ERR2221293.contigs.RAST.CDS.845 or ERR2221293.contigs.RAST.CDS.329) and ERR2221293.contigs.RAST.CDS.1696 and unknown gene and ERR2221293.contigs.RAST.CDS.1929 and ERR2221293.contigs.RAST.CDS.1937 and ERR2221293.contigs.RAST.CDS.1938 and (ERR2221293.contigs.RAST.CDS.1739 or ERR2221293.contigs.RAST.CDS.1945) and ERR2221293.contigs.RAST.CDS.1951 and unknown gene and ERR2221293.contigs.RAST.CDS.1128 and ERR2221293.contigs.RAST.CDS.1846 and ERR2221293.contigs.RAST.CDS.1608 and ERR2221293.contigs.RAST.CDS.852 and ERR2221293.contigs.RAST.CDS.1681 and ERR2221293.contigs.RAST.CDS.851 and ERR2221293.contigs.RAST.CDS.1840 and ERR2221293.contigs.RAST.CDS.1463 and ERR2221293.contigs.RAST.CDS.1839 and ERR2221293.contigs.RAST.CDS.847 and ERR2221293.contigs.RAST.CDS.848 and ERR2221293.contigs.RAST.CDS.1456.
- => Protein biosynthesis in the cytoplasm. Protein biosynthesis, encoded by ERR2221293.contigs.RAST.CDS.1389 and ERR2221293.contigs.RAST.CDS.1383 and ERR2221293.contigs.RAST.CDS.1470 and ERR2221293.contigs.RAST.CDS.1411 and ERR2221293.contigs.RAST.CDS.1359 and ERR2221293.contigs.RAST.CDS.1469 and ERR2221293.contigs.RAST.CDS.1385 and ERR2221293.contigs.RAST.CDS.373 and ERR2221293.contigs.RAST.CDS.844 and ERR2221293.contigs.RAST.CDS.1472 and ERR2221293.contigs.RAST.CDS.1480 and unknown gene and ERR2221293.contigs.RAST.CDS.1731 and ERR2221293.contigs.RAST.CDS.1396 and ERR2221293.contigs.RAST.CDS.1970 and ERR2221293.contigs.RAST.CDS.1617 and ERR2221293.contigs.RAST.CDS.1390 and ERR2221293.contigs.RAST.CDS.1357 and ERR2221293.contigs.RAST.CDS.842 and ERR2221293.contigs.RAST.CDS.1400 and ERR2221293.contigs.RAST.CDS.1271 and ERR2221293.contigs.RAST.CDS.853 and ERR2221293.contigs.RAST.CDS.800 and ERR2221293.contigs.RAST.CDS.1392 and ERR2221293.contigs.RAST.CDS.1616 and ERR2221293.contigs.RAST.CDS.175 and ERR2221293.contigs.RAST.CDS.1376 and ERR2221293.contigs.RAST.CDS.154 and ERR2221293.contigs.RAST.CDS.1398 and ERR2221293.contigs.RAST.CDS.792 and ERR2221293.contigs.RAST.CDS.1407 and ERR2221293.contigs.RAST.CDS.1419 and ERR2221293.contigs.RAST.CDS.1394 and ERR2221293.contigs.RAST.CDS.559 and ERR2221293.contigs.RAST.CDS.374 and ERR2221293.contigs.RAST.CDS.407 and ERR2221293.contigs.RAST.CDS.1408 and ERR2221293.contigs.RAST.CDS.1638 and ERR2221293.contigs.RAST.CDS.1236 and ERR2221293.contigs.RAST.CDS.1952 and ERR2221293.contigs.RAST.CDS.1481 and ERR2221293.contigs.RAST.CDS.1391 and ERR2221293.contigs.RAST.CDS.846 and ERR2221293.contigs.RAST.CDS.1665 and ERR2221293.contigs.RAST.CDS.1689 and ERR2221293.contigs.RAST.CDS.1953 and ERR2221293.contigs.RAST.CDS.1406 and (ERR2221293.contigs.RAST.CDS.1645 or ERR2221293.contigs.RAST.CDS.1476) and ERR2221293.contigs.RAST.CDS.1682 and ERR2221293.contigs.RAST.CDS.1639 and ERR2221293.contigs.RAST.CDS.1405 and ERR2221293.contigs.RAST.CDS.1410 and ERR2221293.contigs.RAST.CDS.1403 and ERR2221293.contigs.RAST.CDS.1609 and ERR2221293.contigs.RAST.CDS.1404 and ERR2221293.contigs.RAST.CDS.1663 and ERR2221293.contigs.RAST.CDS.1393 and ERR2221293.contigs.RAST.CDS.1193 and ERR2221293.contigs.RAST.CDS.1384 and ERR2221293.contigs.RAST.CDS.1188 and ERR2221293.contigs.RAST.CDS.1401 and ERR2221293.contigs.RAST.CDS.1167 and ERR2221293.contigs.RAST.CDS.1969 and ERR2221293.contigs.RAST.CDS.1399 and ERR2221293.contigs.RAST.CDS.1627 and ERR2221293.contigs.RAST.CDS.161 and ERR2221293.contigs.RAST.CDS.1705 and ERR2221293.contigs.RAST.CDS.1700 and ERR2221293.contigs.RAST.CDS.1358 and ERR2221293.contigs.RAST.CDS.1265 and ERR2221293.contigs.RAST.CDS.1397 and ERR2221293.contigs.RAST.CDS.1960 and ERR2221293.contigs.RAST.CDS.1395 and ERR2221293.contigs.RAST.CDS.1375 and ERR2221293.contigs.RAST.CDS.1402 and ERR2221293.contigs.RAST.CDS.1381 and ERR2221293.contigs.RAST.CDS.1584.
- => RNA transcription in the cytoplasm. RNA transcription, encoded by ERR2221293.contigs.RAST.CDS.1924 and ERR2221293.contigs.RAST.CDS.854 and ERR2221293.contigs.RAST.CDS.1741 and ERR2221293.contigs.RAST.CDS.915 and ERR2221293.contigs.RAST.CDS.914 and ERR2221293.contigs.RAST.CDS.1415 and ERR2221293.contigs.RAST.CDS.1950 and unknown gene and ERR2221293.contigs.RAST.CDS.1414 and ERR2221293.contigs.RAST.CDS.1695 and unknown gene and ERR2221293.contigs.RAST.CDS.1382 and ERR2221293.contigs.RAST.CDS.1702.
Boundary reactions, cytoplasm, leaves the system: 4-Hydroxy-benzyl alcohol; 5-deoxyribose; glycolaldehyde; Hydroquinone.
Boundary reactions, cytoplasm, both ways: 4,5-dihydroxy-2,3-pentanedione; Produced biomass; Peptidoglycan polymer (n-1 subunits).
Boundary reactions, extracellular, both ways: meso-2,6-Diaminoheptanedioate; 4-Aminobenzoate; 4-hydroxybenzoate; 5-Methyltetrahydrofolate; Acetate; N-acetyl-D-glucosamine; Allantoin; L-arabinose; Arbutin; L-arginine; L-asparagine; Biotin; calcium(2+); Cadmium; cellobiose; Choline; Choline sulfate; Citrate; Chloride; Carbon dioxide; Co2+; L-Carnitine; cytosine; Cu2+; L-cysteine; Diacetyl; 2-deoxy-D-ribose; Fe2+; Fe3+; Folate; D-Fructose; D-Galactose; galactitol; D-Glucosamine; D-glucose; D-gluconate; L-glutamine; L-glutamate; Glycine; glycine betaine; Glycerol; Oxidized glutathione; proton; Water; L-histidine; Hypoxanthine; L-isoleucine; potassium; D-lactate; L-lactate; Lactose; L-leucine; L-lysine; Maltose; D-Mannose; Melibiose; D-Methionine; L-methionine; L-methionine-R-sulfoxide; L-Methionine Sulfoxide; magnesium; Mn2+; D-Mannitol; Menaquinone 7; Sodium; Nicotinate; Ammonium; O2; Ornithine; L-phenylalanine; Protoheme; hydrogenphosphate; (R)-Pantothenate; Propionate; L-proline; Putrescine; Ubiquinone-8; D-ribose; Riboflavin; Salicin; D-glucitol; L-serine; Siroheme; sulfate; Spermidine; Succinate; Sucrose; 5,6,7,8-Tetrahydrofolate; Thiamin; L-threonine; Trehalose; L-tryptophan; L-tyrosine; uracil; L-valine; Xanthine; aldehydo-D-xylose; Zinc.

Genes: ERR2221293.contigs.RAST.CDS.1361, ERR2221293.contigs.RAST.CDS.375, ERR2221293.contigs.RAST.CDS.35, ERR2221293.contigs.RAST.CDS.845, ERR2221293.contigs.RAST.CDS.329, ERR2221293.contigs.RAST.CDS.1696, ERR2221293.contigs.RAST.CDS.1929, ERR2221293.contigs.RAST.CDS.1937, ERR2221293.contigs.RAST.CDS.1938, ERR2221293.contigs.RAST.CDS.1739, ERR2221293.contigs.RAST.CDS.1945, ERR2221293.contigs.RAST.CDS.1951, ERR2221293.contigs.RAST.CDS.1128, ERR2221293.contigs.RAST.CDS.1846, ERR2221293.contigs.RAST.CDS.1608, ERR2221293.contigs.RAST.CDS.852, ERR2221293.contigs.RAST.CDS.1681, ERR2221293.contigs.RAST.CDS.851, ERR2221293.contigs.RAST.CDS.1840, ERR2221293.contigs.RAST.CDS.1463, ERR2221293.contigs.RAST.CDS.1839, ERR2221293.contigs.RAST.CDS.847, ERR2221293.contigs.RAST.CDS.848, ERR2221293.contigs.RAST.CDS.1456, ERR2221293.contigs.RAST.CDS.1389, ERR2221293.contigs.RAST.CDS.1383, ERR2221293.contigs.RAST.CDS.1470, ERR2221293.contigs.RAST.CDS.1411, ERR2221293.contigs.RAST.CDS.1359, ERR2221293.contigs.RAST.CDS.1469, ERR2221293.contigs.RAST.CDS.1385, ERR2221293.contigs.RAST.CDS.373, ERR2221293.contigs.RAST.CDS.844, ERR2221293.contigs.RAST.CDS.1472, ERR2221293.contigs.RAST.CDS.1480, ERR2221293.contigs.RAST.CDS.1731, ERR2221293.contigs.RAST.CDS.1396, ERR2221293.contigs.RAST.CDS.1970, ERR2221293.contigs.RAST.CDS.1617, ERR2221293.contigs.RAST.CDS.1390, ERR2221293.contigs.RAST.CDS.1357, ERR2221293.contigs.RAST.CDS.842, ERR2221293.contigs.RAST.CDS.1400, ERR2221293.contigs.RAST.CDS.1271, ERR2221293.contigs.RAST.CDS.853, ERR2221293.contigs.RAST.CDS.800, ERR2221293.contigs.RAST.CDS.1392, ERR2221293.contigs.RAST.CDS.1616, ERR2221293.contigs.RAST.CDS.175, ERR2221293.contigs.RAST.CDS.1376, ERR2221293.contigs.RAST.CDS.154, ERR2221293.contigs.RAST.CDS.1398, ERR2221293.contigs.RAST.CDS.792, ERR2221293.contigs.RAST.CDS.1407, ERR2221293.contigs.RAST.CDS.1419, ERR2221293.contigs.RAST.CDS.1394, ERR2221293.contigs.RAST.CDS.559, ERR2221293.contigs.RAST.CDS.374, ERR2221293.contigs.RAST.CDS.407, ERR2221293.contigs.RAST.CDS.1408, ERR2221293.contigs.RAST.CDS.1638, ERR2221293.contigs.RAST.CDS.1236, ERR2221293.contigs.RAST.CDS.1952, ERR2221293.contigs.RAST.CDS.1481, ERR2221293.contigs.RAST.CDS.1391, ERR2221293.contigs.RAST.CDS.846, ERR2221293.contigs.RAST.CDS.1665, ERR2221293.contigs.RAST.CDS.1689, ERR2221293.contigs.RAST.CDS.1953, ERR2221293.contigs.RAST.CDS.1406, ERR2221293.contigs.RAST.CDS.1645, ERR2221293.contigs.RAST.CDS.1476, ERR2221293.contigs.RAST.CDS.1682, ERR2221293.contigs.RAST.CDS.1639, ERR2221293.contigs.RAST.CDS.1405, ERR2221293.contigs.RAST.CDS.1410, ERR2221293.contigs.RAST.CDS.1403, ERR2221293.contigs.RAST.CDS.1609, ERR2221293.contigs.RAST.CDS.1404, ERR2221293.contigs.RAST.CDS.1663, ERR2221293.contigs.RAST.CDS.1393, ERR2221293.contigs.RAST.CDS.1193, ERR2221293.contigs.RAST.CDS.1384, ERR2221293.contigs.RAST.CDS.1188, ERR2221293.contigs.RAST.CDS.1401, ERR2221293.contigs.RAST.CDS.1167, ERR2221293.contigs.RAST.CDS.1969, ERR2221293.contigs.RAST.CDS.1399, ERR2221293.contigs.RAST.CDS.1627, ERR2221293.contigs.RAST.CDS.161, ERR2221293.contigs.RAST.CDS.1705, ERR2221293.contigs.RAST.CDS.1700, ERR2221293.contigs.RAST.CDS.1358, ERR2221293.contigs.RAST.CDS.1265, ERR2221293.contigs.RAST.CDS.1397, ERR2221293.contigs.RAST.CDS.1960, ERR2221293.contigs.RAST.CDS.1395, ERR2221293.contigs.RAST.CDS.1375, ERR2221293.contigs.RAST.CDS.1402, ERR2221293.contigs.RAST.CDS.1381, ERR2221293.contigs.RAST.CDS.1584, ERR2221293.contigs.RAST.CDS.1924, ERR2221293.contigs.RAST.CDS.854, ERR2221293.contigs.RAST.CDS.1741, ERR2221293.contigs.RAST.CDS.915, ERR2221293.contigs.RAST.CDS.914, ERR2221293.contigs.RAST.CDS.1415, ERR2221293.contigs.RAST.CDS.1950, ERR2221293.contigs.RAST.CDS.1414, ERR2221293.contigs.RAST.CDS.1695, ERR2221293.contigs.RAST.CDS.1382, ERR2221293.contigs.RAST.CDS.1702